A KEGG organism pathway
Organism: Photinus pyralis (common eastern firefly) (Eukaryotes > Animals > Insects > Coleoptera)
Derived from the reference map by orthology, which does not show that the pathway is active here.

[Reaction sequence 1]
1. D-Mannose => D-Mannose 6-phosphate. ATP + D-Mannose <=> ADP + D-Mannose 6-phosphate (R01326, EC 2.7.1.1). Catalysed by hexokinase: 116162765.
2. D-Mannose 6-phosphate <=> D-Mannose 1-phosphate (R01818, EC 5.4.2.8). Catalysed by phosphomannomutase: 116177612.
3. D-Mannose 1-phosphate => GDP-mannose. GTP + D-Mannose 1-phosphate <=> Diphosphate + GDP-mannose (R00885, EC 2.7.7.13). Catalysed by mannose-1-phosphate guanylyltransferase: Gmppb (116165512), Gmppa (116168094).

[Reaction sequence 2]
1. GDP-mannose => GDP-4-dehydro-6-deoxy-D-mannose. GDP-mannose <=> GDP-4-dehydro-6-deoxy-D-mannose + H2O (R00888, EC 4.2.1.47). Catalysed by GDPmannose 4,6-dehydratase: 116159344, 116159738, 116173898, 116174574.
2. GDP-4-dehydro-6-deoxy-D-mannose => GDP-L-fucose. GDP-L-fucose + NADP+ <=> GDP-4-dehydro-6-deoxy-D-mannose + NADPH + H+ (R05692, EC 1.1.1.271). Catalysed by GDP-L-fucose synthase: Gmer (116172018).

[Further reactions]
* D-Fructose 6-phosphate <=> D-Mannose 6-phosphate. D-Mannose 6-phosphate <=> D-Fructose 6-phosphate (R00772, EC 5.3.1.8). Catalysed by mannose-6-phosphate isomerase: Mpi (116181723).
* D-Fructose => D-Fructose 6-phosphate. ATP + D-Fructose <=> ADP + D-Fructose 6-phosphate (R00760, EC 2.7.1.1). Catalysed by hexokinase: 116162765.
* D-Fructose 6-phosphate => D-Fructose 1,6-bisphosphate. ATP + D-Fructose 6-phosphate <=> ADP + D-Fructose 1,6-bisphosphate (R00756, EC 2.7.1.11). Catalysed by 6-phosphofructokinase 1: 116180234.
* D-Fructose 1,6-bisphosphate => D-Fructose 6-phosphate. D-Fructose 1,6-bisphosphate + H2O <=> D-Fructose 6-phosphate + Orthophosphate (R00762, EC 3.1.3.11). Catalysed by fructose-1,6-bisphosphatase I: 116165095.
* D-Fructose 1,6-bisphosphate <=> D-Glyceraldehyde 3-phosphate. D-Fructose 1,6-bisphosphate <=> Glycerone phosphate + D-Glyceraldehyde 3-phosphate (R01068, EC 4.1.2.13). Catalysed by fructose-bisphosphate aldolase, class I: 116161107, 116161224.
* D-Glyceraldehyde 3-phosphate <=> Glycerone phosphate (R01015, EC 5.3.1.1). Catalysed by triosephosphate isomerase (TIM): Tpi (116169247).
* beta-D-Fructose 2,6-bisphosphate => D-Fructose 6-phosphate. beta-D-Fructose 2,6-bisphosphate + H2O <=> D-Fructose 6-phosphate + Orthophosphate (R00763, EC 3.1.3.46). Catalysed by 6-phosphofructo-2-kinase / fructose-2,6-biphosphatase 1: 116178114; 6-phosphofructo-2-kinase / fructose-2,6-biphosphatase 2: Pfrx (116175582).
* D-Fructose 1-phosphate <=> Glycerone phosphate + D-Glyceraldehyde (R02568, EC 4.1.2.13). Catalysed by fructose-bisphosphate aldolase, class I: 116161107, 116161224.
* D-Glyceraldehyde => D-Glyceraldehyde 3-phosphate. ATP + D-Glyceraldehyde <=> ADP + D-Glyceraldehyde 3-phosphate (R01059, EC 2.7.1.28). Catalysed by triose/dihydroxyacetone kinase / FAD-AMP lyase (cyclizing): 116171600.
* D-Sorbitol <=> D-Fructose. D-Sorbitol + NAD+ <=> D-Fructose + NADH + H+ (R00875, EC 1.1.1.14). Catalysed by L-iditol 2-dehydrogenase: 116161046, 116161120, 116161289, 116161939, 116161943, 116162554, 116162556, 116175612, 116176870.
* D-Sorbitol <=> alpha-D-Glucose. D-Sorbitol + NADP+ <=> alpha-D-Glucose + NADPH + H+ (R01787, EC 1.1.1.21). Catalysed by aldehyde reductase: 116161997, 116167991, 116174079, 116174080, 116174279, 116174280, 116177506.
* L-Fuconate => 2-Dehydro-3-deoxy-L-fuconate. L-Fuconate <=> 2-Dehydro-3-deoxy-L-fuconate + H2O (R03688, EC 4.2.1.68). Catalysed by L-fuconate dehydratase: 116175340.

This pathway is Fructose and mannose metabolism - Photinus pyralis (common eastern firefly).
KEGG pathway ppyr00051
Class: Metabolism > Carbohydrate metabolism

[Modules complete in this genome]
* GDP-L-Fuc biosynthesis, GDP-Man => GDP-L-Fuc (M01016)
* GDP-Man biosynthesis, Man => GDP-Man (M01015)
* GDP-Man biosynthesis, Fru-6P => GDP-Man (M01000)
